Organism: Mus musculus (translated from human by orthology)

Regulation collected from pathway and interaction resources:
Ar (Androgen receptor) regulates transcription of [this gene product] [HTRIdb; PMID 20610535]
Binding partners, no direction known: IntS13 [HINT, IntAct; PMID 26496610, 32647223, 33548203, 38570683]; Ints10 [HINT, IntAct; PMID 26496610, 32647223, 33548203, 33961781, 38570683]

Target: Ints14
Identifier: Q8R3P6
Protein name: Integrator complex subunit 14